Tricarboxylic acid cycle in Thermogutta terrifontis

Class: Carbohydrate metabolism. Proteins placed by automatic annotation (unreviewed entries).

Sub-pathway: (S)-malate from fumarate
Step 1 of 1: fumarate hydratase (EC 4.2.1.2). Genes: fumC (THTE_0765, A0A286RBR5)
  (S)-malate = fumarate + H2O [RHEA:12460]

Sub-pathway: isocitrate from oxaloacetate
Step 1 of 2: citrate synthase (unknown stereospecificity) (EC 2.3.3.16); citrate (Si)-synthase (EC 2.3.3.1). Genes: THTE_1896 (A0A286REV9)
  oxaloacetate + acetyl-CoA + H2O = citrate + CoA + H(+) [RHEA:16845]
Step 2 of 2: aconitate hydratase (EC 4.2.1.3). Genes: THTE_3127 (A0A286RIE2)
  citrate = D-threo-isocitrate [RHEA:10336]

Sub-pathway: succinate from succinyl-CoA (ligase route)
Step 1 of 1: succinate--CoA ligase (ADP-forming) (EC 6.2.1.5); succinate--CoA ligase (GDP-forming) (EC 6.2.1.4). Genes: sucD (THTE_3900, A0A286RKJ6), sucC (THTE_3898, A0A286RKK8)
  succinate + ATP + CoA = succinyl-CoA + ADP + phosphate [RHEA:17661]
  GTP + succinate + CoA = succinyl-CoA + GDP + phosphate [RHEA:22120]
